Organism: Natrononativus amylolyticus CGA73, genome GCF_024362525.1 (Euryarchaeota); 24 of 33 orthologous groups of one pathway present.

- Rpl7Ae, Ribosomal protein L7Ae (RNA K-turn-binding protein) (COG1358): NMQ11_RS09230 (WP_255167424.1, 120 aa)
- RPP1A, Ribosomal protein L12E/L44/L45/RPP1/RPP2 (COG2058): NMQ11_RS07795 (WP_255170839.1, 112 aa)
- RPL15A, Ribosomal protein L15E (COG1632): NMQ11_RS11910 (WP_255168426.1, 196 aa)
- RPL18A, Ribosomal protein L18E (COG1727): NMQ11_RS09325 (WP_255167460.1, 117 aa)
- RPL19A, Ribosomal protein L19E (COG2147): NMQ11_RS11095 (WP_255168101.1, 149 aa)
- RPL21A, Ribosomal protein L21E (COG2139): NMQ11_RS07735 (WP_255170828.1, 103 aa)
- RPL24A, Ribosomal protein L24E (COG2075): NMQ11_RS09220 (WP_255167420.1, 131 aa)
- RPL31A, Ribosomal protein L31E (COG2097): NMQ11_RS14845 (WP_255169226.1, 92 aa)
- Rpl32e, Ribosomal protein L32E (COG1717): NMQ11_RS11100 (WP_255168102.1, 242 aa)
- RPL43A, Ribosomal protein L37AE/L43A (COG1997): NMQ11_RS04185 (WP_255170146.1, 89 aa)
- RPL37A, Ribosomal protein L37E (COG2126): NMQ11_RS11295 (WP_255168167.1, 58 aa)
- RPL39, Ribosomal protein L39E (COG2167): NMQ11_RS14850 (WP_255169227.1, 50 aa)
- RPL40A, Ribosomal protein L40E (COG1552): NMQ11_RS13995 (WP_255169068.1, 49 aa)
- RPL42A, Ribosomal protein L44E (COG1631): NMQ11_RS04595 (WP_255170227.1, 93 aa)
- RPS3A, Ribosomal protein S3AE (COG1890): NMQ11_RS03280 (WP_255169965.1, 213 aa)
- RPS4A, Ribosomal protein S4E (COG1471): NMQ11_RS11125 (WP_255168109.1, 252 aa)
- RPS6A, Ribosomal protein S6E (S10) (COG2125): NMQ11_RS06515 (WP_255170603.1, 130 aa)
- RPS8A, Ribosomal protein S8E (COG2007): NMQ11_RS09955 (WP_255167713.1, 123 aa)
- RPS17A, Ribosomal protein S17E (COG1383): NMQ11_RS03245 (WP_255169959.1, 63 aa)
- RPS19A, Ribosomal protein S19E (S16A) (COG2238): NMQ11_RS06330 (WP_255170567.1, 151 aa)
- RPS24A, Ribosomal protein S24E (COG2004): NMQ11_RS13085 (WP_255168862.1, 103 aa)
- RPS27ae, Ribosomal protein S27AE (COG1998): NMQ11_RS13090 (WP_255168863.1, 44 aa)
- RPS27A, Ribosomal protein S27E (COG2051): NMQ11_RS04600 (WP_255170228.1, 57 aa), NMQ11_RS09990 (WP_255167723.1, 176 aa)
- RPS28A, Ribosomal protein S28E/S33 (COG2053): NMQ11_RS09225 (WP_255167422.1, 74 aa)
Not found in this genome: RPL13 (COG4352), RPL14A (COG2163), RPL20A (COG2157), RPL30E (COG1911), RPL34A (COG2174), Rpl35A (COG2451), RPS25 (COG4901), RPS26B (COG4830), RPS30 (COG4919)

Pathway or system: Archaeal ribosomal proteins.
